Methionine biosynthesis in Petroclostridium X23

Genome GCF_030013905.1 (Clostridia); 7 of 10 orthologous groups present.

- ThrA, Homoserine dehydrogenase (COG0460; EC 1.1.1.3): QKW49_RS11125 (WP_282867602.1, 427 aa), QKW49_RS12280 (WP_282867841.1, 416 aa)
  (1) L-homoserine + NAD(+) = L-aspartate 4-semialdehyde + NADH + H(+). (2) L-homoserine + NADP(+) = L-aspartate 4-semialdehyde + NADPH + H(+)
- MetA, Homoserine O-succinyltransferase (COG1897; EC 2.3.1.46): QKW49_RS24900 (WP_282865334.1, 305 aa)
  L-homoserine + succinyl-CoA = O-succinyl-L-homoserine + CoA
- MetC, Cystathionine gamma-synthase (COG0626; EC 2.5.1.48): QKW49_RS17685 (WP_282863980.1, 383 aa), QKW49_RS17690 (WP_282863981.1, 377 aa)
  O-succinyl-L-homoserine + L-cysteine = L,L-cystathionine + succinate + H(+)
- MET17, O-acetylhomoserine sulfhydrylase (COG2873; EC 2.5.1.49): QKW49_RS17740 (WP_282863991.1, 429 aa), QKW49_RS21950 (WP_282864774.1, 428 aa)
  O-acetyl-L-homoserine + methanethiol = L-methionine + acetate + H(+)
- MetH1, Methionine synthase I (cobalamin-dependent), methyltransferase domain (COG0646; EC 2.1.1.13): QKW49_RS15650 (WP_282863605.1, 596 aa), QKW49_RS15870 (WP_282863644.1, 802 aa)
  (6S)-5-methyl-5,6,7,8-tetrahydrofolate + L-homocysteine = (6S)-5,6,7,8-tetrahydrofolate + L-methionine
- MetH2, Methionine synthase I, cobalamin-binding domain (COG1410; EC 2.1.1.13): QKW49_RS15870 (WP_282863644.1, 802 aa)
  (6S)-5-methyl-5,6,7,8-tetrahydrofolate + L-homocysteine = (6S)-5,6,7,8-tetrahydrofolate + L-methionine
- MetK, S-adenosylmethionine synthetase (COG0192; EC 2.5.1.6): QKW49_RS03515 (WP_282866189.1, 387 aa), QKW49_RS12860 (WP_282867964.1, 396 aa)
  L-methionine + ATP + H2O = S-adenosyl-L-methionine + phosphate + diphosphate
Not found in this genome: MET2 (COG2021), MetE (COG0620), MetK2 (COG1812)
